# Insr
Organism: Rattus norvegicus (translated from human by orthology)
Evidence: text mining, prediction, high-throughput screens or automatic expansion of pathway diagrams; not curated as such by hand
Identifier: A0A8J8Y5N6

Text-mined or predicted regulation:
- Pir (Pirin) acts on Insr [REACH; PMID 31240717, 33011364]
- Dgat2 (Diacylglycerol O-acyltransferase 2) acts on Insr [REACH; PMID 33923817]
- Egfr acts on Insr [BEL-Large-Corpus; PMID 15951569]
- Hgf (Hepatocyte growth factor) acts on Insr [REACH, Sparser; PMID 30197476]
- Lyn (Tyrosine-protein kinase Lyn) acts on Insr [NetworKIN; PMID 17570479]
- Mapkap1 (Target of rapamycin complex 2 subunit MAPKAP1) acts on Insr [REACH; PMID 27273879]
- Siglec1 acts on Insr [REACH; PMID 32569680]
- Tp53 (Cellular tumor antigen p53) represses transcription of Insr [ExTRI, GEREDB, PAZAR, DoRothEA confidence D; PMID 12444079, 14710355, 15131018, 16647191, 22033326, 8665514]
- Wt1 induces transcription of Insr [ExTRI; PMID 11145562, 12444079, 16087727, 16647191, 8390684, 9441865]
- Esr1 induces transcription of Insr [ExTRI, PAZAR, DoRothEA confidence D; PMID 16087727, 17170218, 22430216]
- Klf6 (Krueppel-like factor 6) induces transcription of Insr [ExTRI; PMID 15131018, 24281069]
- Nr3c2 induces transcription of Insr [ExTRI; PMID 12767279, 8675013]
- Stat5b induces transcription of Insr [ExTRI; PMID 10830280, 15055356]
- Tfap2a induces transcription of Insr [ExTRI; PMID 16707431, 18310298]
- A6HDG5 induces transcription of Insr [ExTRI; PMID 16394135]
- A6IUK8 induces transcription of Insr [ExTRI; PMID 16181796]
- Foxo1 (Forkhead box protein O1) induces transcription of Insr [ARACNe-GTEx, GEREDB, ReMap, DoRothEA confidence C; PMID 20501674]
- Pax6 (Paired box protein Pax-6) induces transcription of Insr [ExTRI; PMID 22778220]
- Pdx1 (Pancreas/duodenum homeobox protein 1) induces transcription of Insr [ExTRI; PMID 24843127]
- Spi1 induces transcription of Insr [ExTRI, ReMap, DoRothEA confidence D; PMID 22099628]
- Tp63 (Tumor protein 63) induces transcription of Insr [ExTRI; PMID 16181796]
- Transcription factors without a cited paper, each regulates transcription of Insr: A0A0G2JXN7, A0A0G2K7Q3, A0A8I5ZY95, A6HIJ2, A6HJ62, A6IHA5, A6K0R2, A6K4S7, A6K7B1, Adnp, Arid3a, Atf2, Batf, Bcl11a, Bhlhe40, Brf2, Cdx2, Creb1, Fli1, Gtf2b, Hnf4g, Hsf1, Jun, Mbd1, Mef2a, Mef2c, Nr2f2, Nr2f6, Pax5, Rbpj, Rela, Runx1, Runx3, Rxra, Setdb1, Sox13, Tcf12, Tcf7, Terf2, Usf2, Yy1, Zfp658, Znf143 [ReMap, DoRothEA confidence D]; A0A8I5ZMQ8, A6KC47, Ets1, Fos, Foxa1, Foxp1, Gata2, Gata3, Tfap2c [PAZAR, DoRothEA confidence D]; Ebf1, Max [HOCOMOCO, ReMap, DoRothEA confidence C]; Egr1, Hnf4a [PAZAR, ReMap, DoRothEA confidence B]; Nfic [RegNetwork, TRED, DoRothEA confidence D]